Heme O biosynthesis in Algoriphagus lacus

Class: Porphyrin-containing compound metabolism. Proteins placed by automatic annotation (unreviewed entries).

Sub-pathway: heme O from protoheme
Step 1 of 1: heme o synthase (EC 2.5.1.141). Genes: cyoE (D0X99_05850, A0A418PUL0)
  heme b + (2E,6E)-farnesyl diphosphate + H2O = Fe(II)-heme o + diphosphate [RHEA:28070]
